phytate degradation I

Organism: Panicum hallii
Source: PhalliiCyc enzyme list, placed on PMN pathways by enzyme name (computationally predicted pathway/genome database)

Identifier: PWY-4702
Pathway class: Phytate Degradation
Evidence in the reference record: experimental
References: PMID 10879469, 12405789

Summary (from the reference record of this pathway):
General Information: Phytate (phytic acid) is the most abundant myo-inositol phosphate (hexakisphosphate) in plant cells. Phytate serves as a storage form of myo-inositol, phosphate and mineral nutrients for utilization during seed germination and seedling growth. It is deposited within single-membrane storage organelles referred to as protein bodies and is usually present as mixed complexes with minerals (K+, Mg2+, Ca2+, Fe2+, Zn2+) known as phytin [PMID 11590064, 8744268]. Up to 80% of the total seed phosphorus is stored in phytin [PMID 15700415]. Although phytate is found in large quantities in seeds, it is also present in other plant tissues and organs such as pollen, roots, tuber and turions (for review see [PMID 14568069]). The potential of phytate to form very stable complexes with mineral and proteins confers upon this molecule its notorious antinutritional properties. Humans and monogastric animals lack the hydrolytic phytases in their digestive tract. Therefore, the high concentrations of phytate in food grains and its ability to chelate mineral cations compromise mineral absorption. Undigested phytate in animal waste also contributes to eutrophication and environmental phosphorus pollution [PMID 11590064, 11906835]. The degradation of phytate is achieved by a group of enzymes called phytases which have been mostly studied in microorganisms and plants. Phytases belong to a special class of phosphomonoesterases and are capable of initiating the stepwise release of phosphate from phytate. Phytases are used to reduce the level of phosphate pollution in areas of intensive animal production. Addition of adequate amounts of microbial phytases in animal feed improves the utilization of phosphate from phytate, allowing for a reduction in inorganic phosphate supplementation in the diets for simple-stomached animals. As a result, the fecal phosphate excretion of these animals may be reduced by up to 50%. Finally, phytases can improve the nutritional value of plant-based foods (especially grains) by increasing the availability of the minerals chelated in phytin. This Pathway in Plants: The degradation of phytate into myo-inositol phosphate intermediates and, finally, myo-inositol, is performed by phytases which catalyze the removal of all the phosphate residues of the phytate molecule in a sequential order. Each myo-inositol intermediate is released from the enzyme and may become a substrate for further hydrolysis [PMID 12405789]. To date two main types of phytases have been described: 3-phytases (myo-inositol hexakisphosphate 3-phosphorylase, EC 3.1.3.8) and 4-phytases (myo-inositol hexakisphosphate 6-phosphorylase, EC 3.1.3.26), which lead to the production of Ins(1,2,4,5,6)P5 and Ins(1,2,3,5,6)P5, respectively, from phytate. The main phytate degradation route elucidated in legumes, cereals, Saccharomyces cerevisiae and Pseudomonas, then, goes from the conversion of either of these two compounds to Ins(1,2,5,6)P4, Ins(1,2,6)P3 and Ins(1,2)P2 [PMID 12405789]. A minor route proceeds through the dephosphorylation of Ins(1,2,3,5,6)P5 to Ins(1,2,3,6)P4. This minor branch results from lesser activities from the same enzymes involved in the catalysis of the reaction of the main branch, rather than that of the activity of a different set of enzymes [PMID 12405789, 10879469]. Note on Inositol Phosphates: Inositol phosphates containing the (1,2,3)-trisphosphate cluster are iron-binding antioxidants [PMID 9034232], and Ins(1,2,3,6)P4 has a structure that is moderately effective in opening calcium channels [PMID 9160166, 8141257]. In addition, Ins(1,2,6)P3 has anti-inflammatory and antisecretory properties.

Steps:
1. phytate + H2O => D-myo-inositol (1,2,3,5,6) pentakisphosphate + phosphate (EC 3.1.3.26; RXN-7241)
   enzyme: myo-inositol-hexakisphosphate 4-phosphohydrolase, encoded by Pahal.9G011800
2. D-myo-inositol (1,2,3,5,6) pentakisphosphate + H2O => D-myo-inositol (1,2,3,6) tetrakisphosphate + phosphate (RXN-7247)
   no enzyme is linked to this step in the database
3. D-myo-inositol (1,2,3,6) tetrakisphosphate + H2O => D-myo-inositol (1,2,3) trisphosphate + phosphate (RXN-7248)
   no enzyme is linked to this step in the database
4. D-myo-inositol (1,2,3) trisphosphate + H2O => D-myo-inositol (1,2) bisphosphate + phosphate (EC 3.1.3.62; RXN-7250)
   no enzyme is linked to this step in the database
5. D-myo-inositol (1,2,3,6) tetrakisphosphate + H2O => D-myo-inositol (1,2,6) trisphosphate + phosphate (RXN-7249)
   no enzyme is linked to this step in the database
   follows step 2
6. phytate + H2O => D-myo-inositol (1,2,4,5,6)-pentakisphosphate + phosphate (EC 3.1.3.8; RXN0-1001)
   no enzyme is linked to this step in the database
7. D-myo-inositol (1,2,4,5,6)-pentakisphosphate + H2O => D-myo-inositol (1,2,5,6) tetrakisphosphate + phosphate (RXN-7243)
   no enzyme is linked to this step in the database
8. D-myo-inositol (1,2,3,5,6) pentakisphosphate + H2O => D-myo-inositol (1,2,5,6) tetrakisphosphate + phosphate (RXN-7242)
   no enzyme is linked to this step in the database
   follows step 1
9. D-myo-inositol (1,2,5,6) tetrakisphosphate + H2O => D-myo-inositol (1,2,6) trisphosphate + phosphate (RXN-7244)
   no enzyme is linked to this step in the database
   follows step 7
10. D-myo-inositol (1,2,6) trisphosphate + H2O => D-myo-inositol (1,2) bisphosphate + phosphate (RXN-7245)
   no enzyme is linked to this step in the database
   follows step 5
11. D-myo-inositol (1,2) bisphosphate + H2O => 1D-myo-inositol 1-monophosphate + phosphate (EC 3.1.3; RXN-7251)
   no enzyme is linked to this step in the database
   follows step 4
12. H2O + 1D-myo-inositol 1-monophosphate => myo-inositol + phosphate (EC 3.1.3.25; RXN0-5408)
   no enzyme is linked to this step in the database
13. D-myo-inositol (1,2) bisphosphate + H2O => 1D-myo-inositol 2-monophosphate + phosphate (EC 3.1.3.62; RXN-7246)
   no enzyme is linked to this step in the database
   follows step 4, 10
14. 1D-myo-inositol 2-monophosphate + H2O => myo-inositol + phosphate (EC 3.1.3.25; RXN-7253)
   no enzyme is linked to this step in the database

Genes (1): Pahal.9G011800
